DTDP-L-rhamnose biosynthesis in Acidovorax delafieldii 2AN

Class: Carbohydrate biosynthesis. Proteins placed by automatic annotation (unreviewed entries).

Member: dTDP-4-dehydrorhamnose 3,5-epimerase (EC 5.1.3.13). Genes: AcdelDRAFT_0711 (C5T1D1)
  dTDP-4-dehydro-6-deoxy-alpha-D-glucose = dTDP-4-dehydro-beta-L-rhamnose [RHEA:16969]
Member: dTDP-4-dehydrorhamnose reductase (EC 1.1.1.133). Genes: AcdelDRAFT_0707 (C5T1C7)
  dTDP-beta-L-rhamnose + NADP(+) = dTDP-4-dehydro-beta-L-rhamnose + NADPH + H(+) [RHEA:21796]
